IMP biosynthesis via de novo pathway in Streptomyces diacarni

Class: Purine metabolism. Proteins placed by automatic annotation (unreviewed entries).

Sub-pathway: IMP from 5-formamido-1-(5-phospho-D-ribosyl)imidazole-4-carboxamide
Step 1 of 1: IMP cyclohydrolase (EC 3.5.4.10); phosphoribosylaminoimidazolecarboxamide formyltransferase (EC 2.1.2.3). Genes: purH (DTL70_20275, A0A367ETA0)
  IMP + H2O = 5-formamido-1-(5-phospho-D-ribosyl)imidazole-4-carboxamide [RHEA:18445]
  (6R)-10-formyltetrahydrofolate + 5-amino-1-(5-phospho-beta-D-ribosyl)imidazole-4-carboxamide = 5-formamido-1-(5-phospho-D-ribosyl)imidazole-4-carboxamide + (6S)-5,6,7,8-tetrahydrofolate [RHEA:22192]

Sub-pathway: N(1)-(5-phospho-D-ribosyl)glycinamide from 5-phospho-alpha-D-ribose 1-diphosphate
Step 1 of 2: amidophosphoribosyltransferase (EC 2.4.2.14). Genes: purF (DTL70_13645, A0A367F2I1)
  5-phospho-beta-D-ribosylamine + L-glutamate + diphosphate = 5-phospho-alpha-D-ribose 1-diphosphate + L-glutamine + H2O [RHEA:14905]
Step 2 of 2: phosphoribosylamine--glycine ligase (EC 6.3.4.13). Genes: purD (DTL70_13725, A0A367F2J3)
  5-phospho-beta-D-ribosylamine + glycine + ATP = N(1)-(5-phospho-beta-D-ribosyl)glycinamide + ADP + phosphate + H(+) [RHEA:17453]

Sub-pathway: N(2)-formyl-N(1)-(5-phospho-D-ribosyl)glycinamide from N(1)-(5-phospho-D-ribosyl)glycinamide (10-formyl THF route)
Step 1 of 1: phosphoribosylglycinamide formyltransferase 1 (EC 2.1.2.2). Genes: purN (DTL70_20280, A0A367ER98)
  N(1)-(5-phospho-beta-D-ribosyl)glycinamide + (6R)-10-formyltetrahydrofolate = N(2)-formyl-N(1)-(5-phospho-beta-D-ribosyl)glycinamide + (6S)-5,6,7,8-tetrahydrofolate + H(+) [RHEA:15053]

Sub-pathway: 5-amino-1-(5-phospho-D-ribosyl)imidazole from N(2)-formyl-N(1)-(5-phospho-D-ribosyl)glycinamide
Step 1 of 2: phosphoribosylformylglycinamidine synthase (EC 6.3.5.3). Genes: purS (DTL70_13665, A0A367EZZ9), purL (DTL70_13655, A0A367F1E4)
  N(2)-formyl-N(1)-(5-phospho-beta-D-ribosyl)glycinamide + L-glutamine + ATP + H2O = 2-formamido-N(1)-(5-O-phospho-beta-D-ribosyl)acetamidine + L-glutamate + ADP + phosphate + H(+) [RHEA:17129]
Step 1 of 2: phosphoribosylformylglycinamidine synthase (EC 6.3.5.3); glutaminase (EC 3.5.1.2). Genes: purQ (DTL70_13660, A0A367F024)
  N(2)-formyl-N(1)-(5-phospho-beta-D-ribosyl)glycinamide + L-glutamine + ATP + H2O = 2-formamido-N(1)-(5-O-phospho-beta-D-ribosyl)acetamidine + L-glutamate + ADP + phosphate + H(+) [RHEA:17129]
  L-glutamine + H2O = L-glutamate + NH4(+) [RHEA:15889]
Step 2 of 2: phosphoribosylformylglycinamidine cyclo-ligase (EC 6.3.3.1). Genes: purM (DTL70_13640, A0A367F164)
  2-formamido-N(1)-(5-O-phospho-beta-D-ribosyl)acetamidine + ATP = 5-amino-1-(5-phospho-beta-D-ribosyl)imidazole + ADP + phosphate + H(+) [RHEA:23032]

Sub-pathway: 5-amino-1-(5-phospho-D-ribosyl)imidazole-4-carboxylate from 5-amino-1-(5-phospho-D-ribosyl)imidazole (N5-CAIR route)
Step 1 of 2: 5-(carboxyamino)imidazole ribonucleotide synthase (EC 6.3.4.18). Genes: purK (DTL70_30940, A0A367EC41)
  5-amino-1-(5-phospho-beta-D-ribosyl)imidazole + hydrogencarbonate + ATP = 5-carboxyamino-1-(5-phospho-D-ribosyl)imidazole + ADP + phosphate + 2 H(+) [RHEA:19317]
Step 2 of 2: 5-(carboxyamino)imidazole ribonucleotide mutase (EC 5.4.99.18). Genes: purE (DTL70_30935, A0A367EAZ5)
  5-carboxyamino-1-(5-phospho-D-ribosyl)imidazole + H(+) = 5-amino-1-(5-phospho-D-ribosyl)imidazole-4-carboxylate [RHEA:13193]

Sub-pathway: 5-amino-1-(5-phospho-D-ribosyl)imidazole-4-carboxamide from 5-amino-1-(5-phospho-D-ribosyl)imidazole-4-carboxylate
Step 1 of 2: phosphoribosylaminoimidazolesuccinocarboxamide synthase (EC 6.3.2.6). Genes: purC (DTL70_13710, A0A367EZY7)
  5-amino-1-(5-phospho-D-ribosyl)imidazole-4-carboxylate + L-aspartate + ATP = (2S)-2-[5-amino-1-(5-phospho-beta-D-ribosyl)imidazole-4-carboxamido]succinate + ADP + phosphate + 2 H(+) [RHEA:22628]
Step 2 of 2: adenylosuccinate lyase (EC 4.3.2.2). Genes: DTL70_01950 (A0A367FDI8)
  (2S)-2-[5-amino-1-(5-phospho-beta-D-ribosyl)imidazole-4-carboxamido]succinate = 5-amino-1-(5-phospho-beta-D-ribosyl)imidazole-4-carboxamide + fumarate [RHEA:23920]
  N(6)-(1,2-dicarboxyethyl)-AMP = fumarate + AMP [RHEA:16853]

Sub-pathway: formate from 10-formyl-5,6,7,8-tetrahydrofolate
Step 1 of 1: formyltetrahydrofolate deformylase (EC 3.5.1.10). Genes: purU (DTL70_02940, A0A367FCJ5)
  (6R)-10-formyltetrahydrofolate + H2O = (6S)-5,6,7,8-tetrahydrofolate + formate + H(+) [RHEA:19833]
